A pathway in Bos taurus.

How the pathway is wired (the order is not curated; it follows the arrows of the diagram):
1. MTOR is converted to MTOR
2. ULK1:ULK2:RB1CC1:autophagy initiation complex:ATG13 {P} complex is converted to (ULK1 {P at Ser758, P at Ser638}, ULK2 {P}, ATG13 {P}) (catalysed by MTOR)
3. ULK1:ULK2:RB1CC1:autophagy initiation complex:ATG13 {P} complex stimulates BECN1 {P}:PIK3R4:PIK3C3 complex (stimulated by (nsp6, nsp567))
4. BECN1 {P}:PIK3R4:PIK3C3 complex leads to ZFYVE1
5. endoplasmic reticulum leads to EDEMosome
6. EDEMosome leads to DMV double membrane vesicle
7. (WIPI1, ZFYVE1) stimulates Autophagosome
8. Autophagosome leads to Autolysosome (inhibited by SARS, IBV, MHV; SARS-CoV-2; PRRSV (nsp6, nsp567); promoted by Lysozome; PMID 24991833)
9. ATG12 leads to (ATG5, ATG12) (with ATG5; catalysed by (ATG7, ATG10))
10. (ATG5, ATG12) leads to (ATG16L1, ATG16L2, ATG5, ATG12) (with (ATG16L1, ATG16L2))
11. (ATG16L1, ATG16L2, ATG5, ATG12) leads to (ATG3, ATG4A, ATG7)
12. MAP1LC3A [EDEMosome] leads to (PE, MAP1LC3A) (also taking part, side not shown in the drawing: PE; catalysed by (ATG3, ATG4A, ATG7))

Members (19): ULK1, ULK2, RB1CC1, BECN1, PIK3R4, MTOR, PIK3C3, WIPI1, ZFYVE1, ATG13, ATG7, ATG10, ATG5, ATG12, ATG16L1, ATG3, ATG4A, ATG16L2, MAP1LC3A

Compounds: PE (ChEBI 16038)

This is the pathway: Host-pathogen interaction of human coronaviruses - autophagy
Bos taurus pathway, WikiPathways WP4863
This pathway was inferred from Homo sapiens pathway WP4863.gpml (WP4863_r142020) with a 83.0% conversion rate.
Classified as: autophagy pathway; disease pathway; viral infectious disease; severe acute respiratory syndrome

This pathway describes the induction and modulation of the human autophagy system during human coronavirus infection. The information is based on the review of Fung and Liu [10.1146/annurev-micro-020518-115759]. Autophagy is usually a stress mediated defense mechanism and can protect against pathogen infection. On the other hand it is known from several viruses that they can hijack the cellular autophagy system for proliferation [10.1074/jbc.M306124200]. For human coronaviruses it is presumed that coronaviruses stimulate the initiation of autophagy due to infection initiated stress for which PIK3R4 (VPS15), PIK3C3 (VPS34) and BECN1 (beclin1) are key proteins. Additionally, nsp6 (and nsp567 from other virus species than SARS-CoV) inhibit maturation of autolysosomes. Nsp6 is involved in the formation of double membrane vesicles and therefore has side effects on the formation of normal cellular vesicles [10.4161/auto.29309].

Diagram labels: Initiation; Legend; virus protein; (inactive); phosphorylation; PRRSV; virus type/species Phosphorylation; SARS-CoV-2; SARS, IBV, MHV; Nucleation; MHV, EAV infection; Elongation; Maturation
References:
- Fung TS et al. (2019) Human Coronavirus: Host-Pathogen Interaction. Annu Rev Microbiol. PMID 31226023
- Cottam EM et al. (2014) Coronavirus NSP6 restricts autophagosome expansion. Autophagy. PMID 24991833